One subsystem of EMBL GEMs Niabella soli DSM 19437 JS13 8 DSM 19437, a genome-scale metabolic model of Niabella soli DSM 19437 JS13 8 DSM 19437: 4 reactions and 3 genes.
The model file names no subsystems; reactions are grouped by the subsystem or pathway that their identifiers have in BiGG, VMH, KEGG or MetaCyc, so a group may be only a fragment of its pathway.

1. Glycine C acetyltransferase  irreversible, EC 2.3.1.37
   L-2-Amino-3-oxobutanoate + Coenzyme A -> Acetyl-CoA + Glycine  (cytosol)
   Genes: WP_008586673.1

2. HSDx, EC 1.1.1.3
   L-Homoserine + Nicotinamide adenine dinucleotide <-> L-Aspartate 4-semialdehyde + H+ + Nicotinamide adenine dinucleotide - reduced  (cytosol)
   Genes: WP_008584801.1

3. L-allo-Threonine Aldolase, EC 4.1.2.5
   L-Allo-threonine -> Acetaldehyde + Glycine  (cytosol)
   Genes: WP_008585638.1

4. Threonine aldolase, EC 4.1.2.5
   L-Threonine -> Acetaldehyde + Glycine  (cytosol)
   Genes: WP_008585638.1

Subsystem: Glycine, serine, alanine, and threonine metabolism